A KEGG organism pathway
Organism: Haloplanus aerogenes (Prokaryotes > Archaea > Methanobacteriota > Haloplanus)
Genes are placed on KEGG's reference pathway by orthology. The organism may not use every step.

## Reaction sequence 1 (genes listed for only part of it)
(1) Acetyl-CoA + Oxaloacetate <=> Citrate. Citrate + CoA <=> Acetyl-CoA + H2O + Oxaloacetate (R00351, EC 2.3.3.1, 2.3.3.5). Catalysed by citrate synthase: DU502_04360.
(2) Citrate <=> Isocitrate. Citrate <=> cis-Aconitate + H2O (R01325, EC 4.2.1.3). Catalysed by aconitate hydratase: DU502_02615. Then: Isocitrate <=> cis-Aconitate + H2O (R01900, EC 4.2.1.3). Catalysed by aconitate hydratase: DU502_02615. Alternatively: Citrate <=> Isocitrate (R01324, EC 4.2.1.3). Catalysed by aconitate hydratase: DU502_02615.
(3) Isocitrate => 2-Oxoglutarate. Isocitrate + NADP+ <=> Oxalosuccinate + NADPH + H+ (R01899, EC 1.1.1.42). Catalysed by isocitrate dehydrogenase: icd (DU502_16215). Then: Oxalosuccinate <=> 2-Oxoglutarate + CO2 (R00268, EC 1.1.1.42). Catalysed by isocitrate dehydrogenase: icd. Alternatively: Isocitrate + NADP+ <=> 2-Oxoglutarate + CO2 + NADPH + H+ (R00267, EC 1.1.1.42). Catalysed by isocitrate dehydrogenase: icd.
(4) 2-Oxoglutarate + Enzyme N6-(lipoyl)lysine => [Dihydrolipoyllysine-residue succinyltransferase] S-succinyldihydrolipoyllysine. Reaction R00621 then R03316 or R01700. No gene is listed for this step.
(5) [Dihydrolipoyllysine-residue succinyltransferase] S-succinyldihydrolipoyllysine <=> Succinyl-CoA + Enzyme N6-(dihydrolipoyl)lysine. Reaction R02570. No gene is listed for this step.
(6) Enzyme N6-(dihydrolipoyl)lysine <=> Enzyme N6-(lipoyl)lysine. Enzyme N6-(dihydrolipoyl)lysine + NAD+ <=> Enzyme N6-(lipoyl)lysine + NADH + H+ (R07618, EC 1.8.1.4). Catalysed by dihydrolipoyl dehydrogenase: lpdA (DU502_00275).
  Alternative to steps 4-5: 2-Oxoglutarate <=> Succinyl-CoA. 2 Reduced ferredoxin + Succinyl-CoA + CO2 + 2 H+ <=> 2 Oxidized ferredoxin + 2-Oxoglutarate + CoA (R01197, EC 1.2.7.11, 1.2.7.3). Catalysed by 2-oxoglutarate/2-oxoacid ferredoxin oxidoreductase subunit alpha: DU502_06930; 2-oxoglutarate/2-oxoacid ferredoxin oxidoreductase subunit beta: DU502_06925.
(7) Succinyl-CoA <=> Succinate. ATP + Succinate + CoA <=> ADP + Orthophosphate + Succinyl-CoA (R00405, EC 6.2.1.5). Catalysed by succinyl-CoA synthetase alpha subunit: sucD (DU502_10600); succinyl-CoA synthetase beta subunit: DU502_10605.
(8) Succinate <=> Fumarate. Quinone + Succinate <=> Hydroquinone + Fumarate (R02164, EC 1.3.5.1). Catalysed by succinate dehydrogenase flavoprotein subunit: DU502_03590, DU502_14535; succinate dehydrogenase iron-sulfur subunit: DU502_14530; succinate dehydrogenase cytochrome b subunit: sdhC (DU502_14520); succinate dehydrogenase membrane anchor subunit: DU502_14525.
(9) Fumarate <=> (S)-Malate. (S)-Malate <=> Fumarate + H2O (R01082, EC 4.2.1.2). Catalysed by fumarate hydratase, class II: DU502_13765.
(10) (S)-Malate <=> Oxaloacetate. (S)-Malate + NAD+ <=> Oxaloacetate + NADH + H+ (R00342, EC 1.1.1.37). Catalysed by malate dehydrogenase: DU502_00675.

## Reaction sequence 2
(1) Pyruvate + Thiamin diphosphate => 2-(alpha-Hydroxyethyl)thiamine diphosphate. Pyruvate + Thiamin diphosphate <=> 2-(alpha-Hydroxyethyl)thiamine diphosphate + CO2 (R00014, EC 1.2.4.1). Catalysed by pyruvate dehydrogenase E1 component subunit alpha: pdhA (DU502_00370), pdhA (DU502_06685); pyruvate dehydrogenase E1 component subunit beta: DU502_00365.
(2) 2-(alpha-Hydroxyethyl)thiamine diphosphate + Enzyme N6-(lipoyl)lysine <=> [Dihydrolipoyllysine-residue acetyltransferase] S-acetyldihydrolipoyllysine + Thiamin diphosphate (R03270, EC 1.2.4.1). Catalysed by pyruvate dehydrogenase E1 component subunit alpha: pdhA; pyruvate dehydrogenase E1 component subunit beta: DU502_00365.
(3) [Dihydrolipoyllysine-residue acetyltransferase] S-acetyldihydrolipoyllysine <=> Acetyl-CoA + Enzyme N6-(dihydrolipoyl)lysine. Acetyl-CoA + Enzyme N6-(dihydrolipoyl)lysine <=> CoA + [Dihydrolipoyllysine-residue acetyltransferase] S-acetyldihydrolipoyllysine (R02569, EC 2.3.1.12). Catalysed by pyruvate dehydrogenase E2 component (dihydrolipoyllysine-residue acetyltransferase): DU502_00360.
  Alternative to steps 1-3: Pyruvate => Acetyl-CoA. Pyruvate + CoA + NAD+ <=> Acetyl-CoA + CO2 + NADH + H+ (R00209, EC 1.2.1.104). Catalysed by pyruvate dehydrogenase E1 component subunit alpha: pdhA; pyruvate dehydrogenase E1 component subunit beta: DU502_00365; dihydrolipoyl dehydrogenase: lpdA; pyruvate dehydrogenase E2 component (dihydrolipoyllysine-residue acetyltransferase): DU502_00360. Alternatively: 2 Reduced ferredoxin + Acetyl-CoA + CO2 + 2 H+ <=> 2 Oxidized ferredoxin + Pyruvate + CoA (R01196, EC 1.2.7.1, 1.2.7.11). Catalysed by pyruvate ferredoxin oxidoreductase alpha subunit: DU502_06395; pyruvate ferredoxin oxidoreductase beta subunit: DU502_06390; 2-oxoglutarate/2-oxoacid ferredoxin oxidoreductase subunit alpha: DU502_06930; 2-oxoglutarate/2-oxoacid ferredoxin oxidoreductase subunit beta: DU502_06925.
(4) Enzyme N6-(dihydrolipoyl)lysine <=> Enzyme N6-(lipoyl)lysine. Reaction R07618 (lpdA), as in step 6 of reaction sequence 1.

## Compounds on the reference map, across all species
Pyruvate; Acetyl-CoA; 2-Oxoglutarate; Oxaloacetate; Succinate; Thiamin diphosphate; Phosphoenolpyruvate; Succinyl-CoA; Fumarate; (S)-Malate; Citrate; Isocitrate; cis-Aconitate; 2-(alpha-Hydroxyethyl)thiamine diphosphate; Oxalosuccinate; 3-Carboxy-1-hydroxypropyl-ThPP; Enzyme N6-(lipoyl)lysine; Enzyme N6-(dihydrolipoyl)lysine; [Dihydrolipoyllysine-residue succinyltransferase] S-succinyldihydrolipoyllysine; [Dihydrolipoyllysine-residue acetyltransferase] S-acetyldihydrolipoyllysine

This pathway is Citrate cycle (TCA cycle) - Haloplanus aerogenes.
KEGG pathway haer00020
Class: Metabolism > Carbohydrate metabolism

The citrate cycle (TCA cycle, Krebs cycle) is an important aerobic pathway for the final steps of the oxidation of carbohydrates and fatty acids. The cycle starts with acetyl-CoA, the activated form of acetate, derived from glycolysis and pyruvate oxidation for carbohydrates and from beta oxidation of fatty acids. The two-carbon acetyl group in acetyl-CoA is transferred to the four-carbon compound of oxaloacetate to form the six-carbon compound of citrate. In a series of reactions two carbons in citrate are oxidized to CO2 and the reaction pathway supplies NADH for use in the oxidative phosphorylation and other metabolic processes. The pathway also supplies important precursor metabolites including 2-oxoglutarate. At the end of the cycle the remaining four-carbon part is transformed back to oxaloacetate. According to the genome sequence data, many organisms seem to lack genes for the full cycle, but contain genes for specific segments.

## Modules complete in this genome
  Citrate cycle, first carbon oxidation, oxaloacetate => 2-oxoglutarate (M00010)
  Citrate cycle, second carbon oxidation, 2-oxoglutarate => oxaloacetate (M00011)
  Citrate cycle (TCA cycle, Krebs cycle) (M00009)
  Pyruvate oxidation, pyruvate => acetyl-CoA (M00307)

## Related pathways
  Glycolysis / Gluconeogenesis; Ascorbate and aldarate metabolism; Fatty acid biosynthesis; Fatty acid degradation; Oxidative phosphorylation; Arginine biosynthesis; Alanine, aspartate and glutamate metabolism; Valine, leucine and isoleucine degradation; Tyrosine metabolism; D-Amino acid metabolism; Glyoxylate and dicarboxylate metabolism
